Amino acid metabolism > biosynthesis > pyruvate family > pyruvate-derived amino acids > acetolactate synthase complex > catalytic subunit
Solanum lycopersicum, MapMan bin assignment (PLAZA 5.0)

Identifier: 4.1.3.2.1.1
Parent bin: Amino acid metabolism > biosynthesis > pyruvate family > pyruvate-derived amino acids > acetolactate synthase complex

Genes assigned to this bin (3):
- LOC101268696 (acetolactate synthase 1, chloroplastic-like)
- Solyc07g061940.4
- LOC101247891 (acetolactate synthase 2, chloroplastic)
